# Vesicle trafficking > post-Golgi trafficking > vesicle tethering > RAB5-RAB7-dependent pathway > MON1-CCZ1 RAB7 nucleotide exchange factor complex > component MON1/SAND

Organism: Tarenaya hassleriana
Source: MapMan bin assignment (PLAZA 5.0)

Genes assigned to this bin (2):
- THA.LOC104815747
- THA.LOC104826364

Identifier: 22.3.4.5.5.1
Parent bin: Vesicle trafficking > post-Golgi trafficking > vesicle tethering > RAB5-RAB7-dependent pathway > MON1-CCZ1 RAB7 nucleotide exchange factor complex
